A KEGG organism pathway
Organism: Poeciliopsis prolifica (blackstripe livebearer) (Eukaryotes > Animals > Fishes > other Teleostei)
Projected from a reference pathway through KEGG orthologs, so not all of it need apply to this organism.

Reaction sequence 1
1) (Gal)2 (GlcA)1 (Xyl)1 (Ser)1 => (Gal)2 (GalNAc)1 (GlcA)1 (Xyl)1 (Ser)1. UDP-N-acetyl-D-galactosamine + G00157 <=> UDP + G00158 (R05929, EC 2.4.1.174). Catalysed by chondroitin sulfate N-acetylgalactosaminyltransferase 1/2: csgalnact2 (129352642), 129365738, csgalnact1a (129374229).
2) (Gal)2 (GalNAc)1 (GlcA)1 (Xyl)1 (Ser)1 => (Gal)2 (GalNAc)1 (GlcA)2 (Xyl)1 (Ser)1. UDP-D-glucuronate + G00158 <=> UDP + G00159 (R05931, EC 2.4.1.226). Catalysed by chondroitin polymerizing factor: chpfa (129361035); chondroitin polymerizing factor 2: chpf2 (129352116); chondroitin sulfate synthase: chsy1 (129379320).
3) (Gal)2 (GalNAc)1 (GlcA)2 (Xyl)1 (Ser)1 => (Gal)2 (GalNAc)2 (GlcA)2 (Xyl)1 (Ser)1. UDP-N-acetyl-D-galactosamine + G00159 <=> UDP + G00160 (R05932, EC 2.4.1.175). Catalysed by chondroitin polymerizing factor: chpfa; chondroitin sulfate synthase: chsy1.

Reaction sequence 2 (genes listed for only part of it)
1) [Protein]-L-serine => (Xyl)1 (Ser)1. Reaction R05925. No gene is listed for this step.
2) (Xyl)1 (Ser)1 => (Gal)1 (Xyl)1 (Ser)1. UDP-D-galactose + G00154 <=> UDP + G00155 (R05926, EC 2.4.1.133). Catalysed by xylosylprotein 4-beta-galactosyltransferase: b4galt7 (129354981).
3) (Gal)1 (Xyl)1 (Ser)1 => (Gal)2 (Xyl)1 (Ser)1. UDP-D-galactose + G00155 <=> UDP + G00156 (R05927, EC 2.4.1.134). Catalysed by galactosylxylosylprotein 3-beta-galactosyltransferase: b3galt6 (129356433).
4) (Gal)2 (Xyl)1 (Ser)1 => (Gal)2 (GlcA)1 (Xyl)1 (Ser)1. UDP-D-glucuronate + G00156 <=> UDP + G00157 (R05928, EC 2.4.1.135). Catalysed by galactosylgalactosylxylosylprotein 3-beta-glucuronosyltransferase 3: b3gat3 (129373279).

Further reactions
  Chondroitin <=> Dermatan (R04104, EC 5.1.3.19). Catalysed by chondroitin-glucuronate 5-epimerase: 129352123, dse (129369023).

Other genes on the map
  chst3a (129359525): chondroitin 6-sulfotransferase 3 [K01020; EC 2.8.2.17]
  129367870: chondroitin 6-sulfotransferase 3 [K01020; EC 2.8.2.17]
  129351249: dermatan/chondrotin sulfate uronyl 2-O-sulfotransferase UST [K03193; EC 2.8.2.-]
  usta (129352420): dermatan/chondrotin sulfate uronyl 2-O-sulfotransferase UST [K03193; EC 2.8.2.-]
  chst12a (129363795): chondroitin 4-sulfotransferase 12 [K04742; EC 2.8.2.5]
  chst7 (129376939): chondroitin 6-sulfotransferase 7 [K04743; EC 2.8.2.17]
  chst14 (129375199): dermatan 4-sulfotransferase 1 [K08105; EC 2.8.2.35]
  129359690: carbohydrate sulfotransferase 15-like [K08106; EC 2.8.2.33]

This pathway is Glycosaminoglycan biosynthesis - chondroitin sulfate / dermatan sulfate - Poeciliopsis prolifica (blackstripe livebearer).
KEGG pathway pprl00532
Class: Metabolism > Glycan biosynthesis and metabolism

Modules complete in this genome
  Glycosaminoglycan biosynthesis, chondroitin sulfate backbone (M00058)
